Pathway: Glyoxylate and dicarboxylate metabolism - Pseudoxanthomonas winnipegensis
KEGG pathway pwi00630
Organism: Pseudoxanthomonas winnipegensis (Prokaryotes > Bacteria > other Gammaproteobacteria > Pseudoxanthomonas)
Projected from a reference pathway through KEGG orthologs, so not all of it need apply to this organism.
Class: Metabolism > Carbohydrate metabolism

## Glyoxylate cycle (module M00012, complete in this genome)
1. Acetyl-CoA + Oxaloacetate <=> Citrate. Citrate + CoA <=> Acetyl-CoA + H2O + Oxaloacetate (R00351, EC 2.3.3.1, 2.3.3.5). Catalysed by citrate synthase: MWN52_05530, MWN52_14545; 2-methylcitrate synthase: prpC (MWN52_05545).
2. Citrate <=> cis-Aconitate. Citrate <=> cis-Aconitate + H2O (R01325, EC 4.2.1.3). Catalysed by aconitate hydratase: acnA (MWN52_09255); aconitate hydratase 2 / 2-methylisocitrate dehydratase: MWN52_09270.
3. cis-Aconitate <=> Isocitrate. Isocitrate <=> cis-Aconitate + H2O (R01900, EC 4.2.1.3). Catalysed by aconitate hydratase: acnA; aconitate hydratase 2 / 2-methylisocitrate dehydratase: MWN52_09270.
4. Isocitrate => Glyoxylate. Isocitrate <=> Succinate + Glyoxylate (R00479, EC 4.1.3.1). Catalysed by isocitrate/methylisocitrate lyase: aceA (MWN52_17230).
5. Acetyl-CoA + Glyoxylate <=> (S)-Malate. (S)-Malate + CoA <=> Acetyl-CoA + H2O + Glyoxylate (R00472, EC 2.3.3.9). Catalysed by malate synthase: aceB (MWN52_17235).
6. (S)-Malate <=> Oxaloacetate. (S)-Malate + NAD+ <=> Oxaloacetate + NADH + H+ (R00342, EC 1.1.1.37). Catalysed by malate dehydrogenase: MWN52_05490.

## Further reactions
  Acetyl-CoA => Acetoacetyl-CoA. 2 Acetyl-CoA <=> CoA + Acetoacetyl-CoA (R00238, EC 2.3.1.9). Catalysed by acetyl-CoA C-acetyltransferase: MWN52_08990, MWN52_18515.
  Acetoacetyl-CoA => (R)-3-Hydroxybutanoyl-CoA. (R)-3-Hydroxybutanoyl-CoA + NADP+ <=> Acetoacetyl-CoA + NADPH + H+ (R01977, EC 1.1.1.36). Catalysed by acetoacetyl-CoA reductase: phbB (MWN52_10660), phbB (MWN52_10670), phbB (MWN52_18115).
  2-Phosphoglycolate => Glycolate. 2-Phosphoglycolate + H2O <=> Glycolate + Orthophosphate (R01334, EC 3.1.3.18). Catalysed by phosphoglycolate phosphatase: MWN52_00145, MWN52_06775, gph (MWN52_16410).
  Hydrogen peroxide => Oxygen. 2 Hydrogen peroxide <=> Oxygen + 2 H2O (R00009, EC 1.11.1.6). Catalysed by catalase: MWN52_19140, MWN52_19345.
  Glyoxylate + L-Glutamate => 2-Oxoglutarate + Glycine. Glycine + 2-Oxoglutarate <=> Glyoxylate + L-Glutamate (R00372, EC 2.6.1.-). Catalysed by 2-aminoadipate transaminase: MWN52_10265.
  Glyoxylate => Glycine. L-Alanine + Glyoxylate <=> Pyruvate + Glycine (R00369, EC 2.6.1.-). Catalysed by 2-aminoadipate transaminase: MWN52_10265.
  Glycine => L-Serine. 5,10-Methylenetetrahydrofolate + Glycine + H2O <=> Tetrahydrofolate + L-Serine (R00945, EC 2.1.2.1). Catalysed by glycine hydroxymethyltransferase: MWN52_03245.
  Hydroxypyruvate => D-Glycerate. D-Glycerate + NAD+ <=> Hydroxypyruvate + NADH + H+ (R01388, EC 1.1.1.81). Catalysed by glyoxylate/hydroxypyruvate/2-ketogluconate reductase: MWN52_07910.
  Hydroxypyruvate => D-Glycerate. D-Glycerate + NADP+ <=> Hydroxypyruvate + NADPH + H+ (R01392, EC 1.1.1.79, 1.1.1.81). Catalysed by glyoxylate/hydroxypyruvate/2-ketogluconate reductase: MWN52_07910.
  D-Glycerate => 3-Phospho-D-glycerate. ATP + D-Glycerate <=> ADP + 3-Phospho-D-glycerate (R01514, EC 2.7.1.31). Catalysed by D-glycerate 3-kinase: MWN52_14385.
  Glycine => Ammonia. Glycine + Tetrahydrofolate + NAD+ <=> 5,10-Methylenetetrahydrofolate + Ammonia + CO2 + NADH + H+ (R01221, EC 1.4.1.27). Catalysed by glycine cleavage system P protein (glycine dehydrogenase): gcvP (MWN52_11550); dihydrolipoyl dehydrogenase: lpdA (MWN52_02470), lpdA (MWN52_11250); glycine cleavage system T protein (aminomethyltransferase): gcvT (MWN52_14035); glycine cleavage system H protein: gcvH (MWN52_14025).
  Glycolate <=> Glyoxylate. Glycolate + NADP+ <=> Glyoxylate + NADPH + H+ (R00465, EC 1.1.1.79). Catalysed by glyoxylate/hydroxypyruvate/2-ketogluconate reductase: MWN52_07910.
  L-Glutamate => L-Glutamine. ATP + L-Glutamate + Ammonia <=> ADP + Orthophosphate + L-Glutamine (R00253, EC 6.3.1.2). Catalysed by glutamine synthetase: MWN52_11670, MWN52_11680, glnA (MWN52_18555).
  Hydroxypyruvate <=> 2-Hydroxy-3-oxopropanoate (R01394, EC 5.3.1.22). Catalysed by hydroxypyruvate isomerase: MWN52_15100.
  Acetate => Acetyl-CoA. ATP + Acetate + CoA <=> AMP + Diphosphate + Acetyl-CoA (R00235, EC 6.2.1.1). Catalysed by acetyl-CoA synthetase: MWN52_04045, acs (MWN52_18910).
  4-Hydroxy-2-oxoglutarate <=> Pyruvate + Glyoxylate (R00470, EC 4.1.3.42). Catalysed by 2-dehydro-3-deoxyphosphogluconate aldolase / (4S)-4-hydroxy-2-oxoglutarate aldolase: eda (MWN52_11395).
  N-Formylderivatives => Formate. N-Formyl-L-glutamate + H2O <=> Formate + L-Glutamate (R00525, EC 3.5.1.68). Catalysed by N-formylglutamate deformylase: hutG (MWN52_08605).
  N-Formylderivatives => Formate. 10-Formyltetrahydrofolate + H2O <=> Formate + Tetrahydrofolate (R00944, EC 3.5.1.10). Catalysed by formyltetrahydrofolate deformylase: purU (MWN52_19290).

## Compounds on the reference map, across all species
Oxygen; CO2; Ammonia; Pyruvate; Acetyl-CoA; L-Glutamate; 2-Oxoglutarate; Hydrogen peroxide; Acetate; Oxaloacetate; Glycine; Succinate; Glyoxylate; L-Aspartate; Formate; L-Glutamine; L-Serine; Succinyl-CoA; Propanoyl-CoA; Glycerone phosphate; Butanoyl-CoA; (S)-Malate; Citrate; Glycolate; Hydroxypyruvate; 3-Phospho-D-glycerate; Oxalate; D-Glycerate; Glycolaldehyde; Isocitrate; Oxalyl-CoA; Acetoacetyl-CoA; cis-Aconitate; meso-Tartaric acid; 2-Phospho-D-glycerate; (S)-Methylmalonyl-CoA; Formyl-CoA; Crotonoyl-CoA; Pentanoyl-CoA; (R,R)-Tartaric acid; Dihydroxyfumarate; 2-Phosphoglycolate; 4-Hydroxy-2-oxoglutarate; 2-Hydroxy-3-oxopropanoate; D-Ribulose 1,5-bisphosphate; (R)-Methylmalonyl-CoA; Ethylene glycol; Mesaconate; 3-Ethylmalate; 3-Oxalomalate; 3-Propylmalate; Formyl phosphate; 2-Hydroxy-3-oxoadipate; 2-Hydroxy-3-oxosuccinate; trans-2,3-Epoxysuccinate; (R)-3-Hydroxybutanoyl-CoA; L-threo-3-Methylaspartate; L-Malyl-CoA; Iminoaspartate; L-erythro-3-Methylmalyl-CoA; 2-Methylfumaryl-CoA; N-Formylderivatives; (2S)-Ethylmalonyl-CoA; (2S)-Methylsuccinyl-CoA; D-erythro-3-Hydroxyaspartate; (2R)-Ethylmalonyl-CoA; D-Ribulose 1-phosphate

## Modules complete in this genome
  Glyoxylate cycle (M00012)
  Glycine cleavage system (M00621)

## Related pathways
  Glycolysis / Gluconeogenesis; Citrate cycle (TCA cycle); Pentose phosphate pathway; Ascorbate and aldarate metabolism; Fatty acid degradation; Purine metabolism; Alanine, aspartate and glutamate metabolism; Glycine, serine and threonine metabolism; Cysteine and methionine metabolism; Pyruvate metabolism; Carbon fixation by Calvin cycle; Vitamin B6 metabolism; Nitrogen metabolism
